Organism: Homo sapiens
Evidence: text mining, prediction, high-throughput screens or automatic expansion of pathway diagrams; not curated as such by hand

Text-mined or predicted regulation:
1. Transcription factors without a cited paper, each regulates transcription of [this gene product]: BATF, ESR1, ETS1, IRF4, SIX5 [ENCODE-proximal]; CEBPA, CTCF, E2F4, EGR1, HNF4A [PAZAR, DoRothEA confidence D]; THAP11, ZNF197 [ReMap, DoRothEA confidence D]

Target: CCDC163
Identifier: A0A0D9SF12
Protein name: Transmembrane protein CCDC163